MapMan bin: Protein homeostasis
Species: Oryza sativa ssp. indica
Database: MapMan bin assignment (PLAZA 5.0)
Identifier: 19
Child terms with annotated genes: Protein homeostasis > protein quality control (109); Protein homeostasis > ubiquitin-proteasome system (596); Protein homeostasis > autophagy (47); Protein homeostasis > proteolysis (395); Protein homeostasis > protein repair (2)

Protein homeostasis > protein quality control (109):
OsR498G0409029500.01, OsR498G0102268500.01, OsR498G0408381200.01, OsR498G0204637100.01, OsR498G0816402000.01, OsR498G0917701400.01, OsR498G0612015400.01, OsR498G1221016100.01, OsR498G0305101800.01, OsR498G0917733200.01, OsR498G1221224400.01, OsR498G0816173800.01, OsR498G0816352200.01, OsR498G0204448500.01, OsR498G0305681400.01, OsR498G0511265600.01, OsR498G0510400300.01, OsR498G0509995400.01, OsR498G0204807700.01, OsR498G0204884600.01, OsR498G0203521900.01, OsR498G0815248600.01, OsR498G0305638500.01, OsR498G0204965200.01, OsR498G0100124200.01,
OsR498G0407437300.01, OsR498G0917535200.01, OsR498G0204474500.01, OsR498G0100274100.01, OsR498G0102791300.01, OsR498G0305639000.01, OsR498G0815886000.01, OsR498G0917790500.01, OsR498G0100286000.01, OsR498G0306670300.01, OsR498G0203147600.01, OsR498G0202806100.01, OsR498G1221200700.01, OsR498G0307318800.01, OsR498G1019219100.01, OsR498G0713877300.01, OsR498G0102505800.01, OsR498G0102077100.01, OsR498G0307174300.01, OsR498G0511341800.01, OsR498G0305464200.01, OsR498G0510988400.01, OsR498G0611505800.01, OsR498G0816568800.01, OsR498G0917857700.01,
OsR498G0611870000.01, OsR498G0510704100.01, OsR498G0714840300.01, OsR498G1221672300.01, OsR498G0305113000.01, OsR498G0816484900.01, OsR498G1120767700.01, OsR498G0408649700.01, OsR498G0204108000.01, OsR498G0306484600.01, OsR498G0509868500.01, OsR498G0408483600.01, OsR498G0305678500.01, OsR498G1018856700.01, OsR498G0306696900.01, OsR498G0305141300.01, OsR498G0613183900.01, OsR498G0100510100.01, OsR498G0307374300.01, OsR498G0916929200.01, OsR498G0511143700.01, OsR498G0307294700.01, OsR498G0204288300.01, OsR498G0101828700.01, OsR498G0102302100.01,
OsR498G0305476700.01, OsR498G0917824800.01, OsR498G0306053600.01, OsR498G0101840300.01, OsR498G0917672200.01, OsR498G0204889900.01, OsR498G0307400200.01, OsR498G0815627400.01, OsR498G0101574500.01, OsR498G0307287500.01, OsR498G0509773100.01, OsR498G0815946000.01, OsR498G0509655300.01, OsR498G0611782900.01, OsR498G0102667300.01, OsR498G0510534000.01, OsR498G0305217600.01, OsR498G0511276200.01, OsR498G0202887800.01, OsR498G0409294900.01, OsR498G1221710800.01, OsR498G0306007000.01, OsR498G0611551300.01, OsR498G1221297100.01, OsR498G0613307600.01,
OsR498G0305742100.01, OsR498G0408590000.01, OsR498G0510537600.01, OsR498G0204856200.01, OsR498G0917700400.01, OsR498G0917738600.01, OsR498G0100123400.01, OsR498G0305654200.01, OsR498G0815825400.01

Protein homeostasis > ubiquitin-proteasome system (596):
OsR498G0100017400.01, OsR498G0100024900.01, OsR498G0100067400.01, OsR498G0100082900.01, OsR498G0100162900.01, OsR498G0100164200.01, OsR498G0100173700.01, OsR498G0100209200.01, OsR498G0100258300.01, OsR498G0100266100.01, OsR498G0100288300.01, OsR498G0100404400.01, OsR498G0100493200.01, OsR498G0100622100.01, OsR498G0100634700.01, OsR498G0100668700.01, OsR498G0100674900.01, OsR498G0100751600.01, OsR498G0100907900.01, OsR498G0100920600.01, OsR498G0100968000.01, OsR498G0100968500.01, OsR498G0100984500.01, OsR498G0100990900.01, OsR498G0101041900.01,
OsR498G0101050300.01, OsR498G0101102800.01, OsR498G0101279600.01, OsR498G0101503900.01, OsR498G0101693900.01, OsR498G0101720400.01, OsR498G0101740200.01, OsR498G0101788000.01, OsR498G0101804400.01, OsR498G0101926500.01, OsR498G0101958800.01, OsR498G0102015300.01, OsR498G0102054200.01, OsR498G0102066400.01, OsR498G0102070400.01, OsR498G0102154700.01, OsR498G0102168600.01, OsR498G0102192900.01, OsR498G0102197300.01, OsR498G0102220900.01, OsR498G0102221700.01, OsR498G0102239800.01, OsR498G0102261800.01, OsR498G0102265800.01, OsR498G0102300200.01,
OsR498G0102346100.01, OsR498G0102396600.01, OsR498G0102469100.01, OsR498G0102500100.01, OsR498G0102502800.01, OsR498G0102525600.01, OsR498G0102526000.01, OsR498G0102537700.01, OsR498G0102547300.01, OsR498G0102548800.01, OsR498G0102580600.01, OsR498G0102620000.01, OsR498G0102694000.01, OsR498G0102742000.01, OsR498G0102745400.01, OsR498G0102764100.01, OsR498G0102775500.01, OsR498G0102782500.01, OsR498G0202802200.01, OsR498G0202802400.01, OsR498G0202843000.01, OsR498G0202863500.01, OsR498G0202888400.01, OsR498G0202912300.01, OsR498G0202967300.01,
OsR498G0203019400.01, OsR498G0203027300.01, OsR498G0203029600.01, OsR498G0203043400.01, OsR498G0203046000.01, OsR498G0203053100.01, OsR498G0203089100.01, OsR498G0203091200.01, OsR498G0203098300.01, OsR498G0203101400.01, OsR498G0203103600.01, OsR498G0203160100.01, OsR498G0203165400.01, OsR498G0203187400.01, OsR498G0203292500.01, OsR498G0203317100.01, OsR498G0203329000.01, OsR498G0203331500.01, OsR498G0203364900.01, OsR498G0203366500.01, OsR498G0203368500.01, OsR498G0203391400.01, OsR498G0203461800.01, OsR498G0203464300.01, OsR498G0203562100.01,
OsR498G0203562900.01, OsR498G0203583700.01, OsR498G0203835200.01, OsR498G0203893700.01, OsR498G0203981000.01, OsR498G0204023600.01, OsR498G0204080800.01, OsR498G0204110200.01, OsR498G0204113000.01, OsR498G0204121600.01, OsR498G0204140800.01, OsR498G0204154900.01, OsR498G0204155200.01, OsR498G0204155600.01, OsR498G0204160200.01, OsR498G0204171000.01, OsR498G0204183400.01, OsR498G0204238100.01, OsR498G0204247700.01, OsR498G0204337000.01, OsR498G0204362400.01, OsR498G0204383100.01, OsR498G0204397200.01, OsR498G0204442100.01, OsR498G0204510200.01,
OsR498G0204517300.01, OsR498G0204531800.01, OsR498G0204552000.01, OsR498G0204572100.01, OsR498G0204575600.01, OsR498G0204583300.01, OsR498G0204583700.01, OsR498G0204618400.01, OsR498G0204625900.01, OsR498G0204690300.01, OsR498G0204711700.01, OsR498G0204725800.01, OsR498G0204732200.01, OsR498G0204753500.01, OsR498G0204766600.01, OsR498G0204783800.01, OsR498G0204812100.01, OsR498G0204842000.01, OsR498G0204846000.01, OsR498G0204898000.01, OsR498G0204907700.01, OsR498G0204910200.01, OsR498G0204916600.01, OsR498G0204917500.01, OsR498G0204929900.01,
OsR498G0204963000.01, OsR498G0204998600.01, OsR498G0205017400.01, OsR498G0205020500.01, OsR498G0205026100.01, OsR498G0305090400.01, OsR498G0305122600.01, OsR498G0305147500.01, OsR498G0305175200.01, OsR498G0305186800.01, OsR498G0305237600.01, OsR498G0305237800.01, OsR498G0305242000.01, OsR498G0305309500.01, OsR498G0305329000.01, OsR498G0305353100.01, OsR498G0305367400.01, OsR498G0305374900.01, OsR498G0305398000.01, OsR498G0305426900.01, OsR498G0305430600.01, OsR498G0305442700.01, OsR498G0305452300.01, OsR498G0305516600.01, OsR498G0305520600.01,
OsR498G0305525500.01, OsR498G0305528700.01, OsR498G0305546400.01, OsR498G0305555000.01, OsR498G0305598800.01, OsR498G0305611700.01, OsR498G0305635900.01, OsR498G0305643000.01, OsR498G0305655100.01, OsR498G0305674500.01, OsR498G0305720700.01, OsR498G0305748000.01, OsR498G0305759700.01, OsR498G0305840900.01, OsR498G0305855900.01, OsR498G0305912900.01, OsR498G0305953600.01, OsR498G0305969400.01, OsR498G0305988500.01, OsR498G0306069500.01, OsR498G0306118900.01, OsR498G0306177300.01, OsR498G0306236100.01, OsR498G0306246300.01, OsR498G0306247200.01,
OsR498G0306247800.01, OsR498G0306250100.01, OsR498G0306432300.01, OsR498G0306545400.01, OsR498G0306593100.01, OsR498G0306594300.01, OsR498G0306594700.01, OsR498G0306596100.01, OsR498G0306610500.01, OsR498G0306694600.01, OsR498G0306696300.01, OsR498G0306704600.01, OsR498G0306759300.01, OsR498G0306792100.01, OsR498G0306795400.01, OsR498G0306805600.01, OsR498G0306812400.01, OsR498G0306859400.01, OsR498G0306917700.01, OsR498G0306943300.01, OsR498G0307043300.01, OsR498G0307172900.01, OsR498G0307188200.01, OsR498G0307189500.01, OsR498G0307259300.01,
OsR498G0307285100.01, OsR498G0307375200.01, OsR498G0307377000.01, OsR498G0307400600.01, OsR498G0407426700.01, OsR498G0407559800.01, OsR498G0407663700.01, OsR498G0408222600.01, OsR498G0408447200.01, OsR498G0408533300.01, OsR498G0408554900.01, OsR498G0408559900.01, OsR498G0408582200.01, OsR498G0408583500.01, OsR498G0408590100.01, OsR498G0408648100.01, OsR498G0408663800.01, OsR498G0408677600.01, OsR498G0408716900.01, OsR498G0408778500.01, OsR498G0408787500.01, OsR498G0408788500.01, OsR498G0408807500.01, OsR498G0408815100.01, OsR498G0408834700.01,
OsR498G0408856000.01, OsR498G0408952600.01, OsR498G0409018500.01, OsR498G0409033400.01, OsR498G0409099000.01, OsR498G0409107500.01, OsR498G0409129500.01, OsR498G0409138800.01, OsR498G0409144200.01, OsR498G0409168400.01, OsR498G0409185900.01, OsR498G0409190600.01, OsR498G0409198900.01, OsR498G0409199100.01, OsR498G0409199300.01, OsR498G0409200000.01, OsR498G0409228800.01, OsR498G0409242100.01, OsR498G0409250600.01, OsR498G0409293700.01, OsR498G0409323700.01, OsR498G0409362700.01, OsR498G0409376000.01, OsR498G0409379800.01, OsR498G0409381900.01,
OsR498G0409407100.01, OsR498G0409432700.01, OsR498G0409455400.01, OsR498G0409456400.01, OsR498G0409458500.01, OsR498G0409462600.01, OsR498G0409478600.01, OsR498G0409499500.01, OsR498G0409516700.01, OsR498G0409522400.01, OsR498G0509569400.01, OsR498G0509583500.01, OsR498G0509592000.01, OsR498G0509610500.01, OsR498G0509629300.01, OsR498G0509643900.01, OsR498G0509713200.01, OsR498G0509739800.01, OsR498G0509766800.01, OsR498G0509787900.01, OsR498G0509799000.01, OsR498G0509830800.01, OsR498G0509856700.01, OsR498G0509872900.01, OsR498G0509895300.01,
OsR498G0509900800.01, OsR498G0509992300.01, OsR498G0509996000.01, OsR498G0510111700.01, OsR498G0510125400.01, OsR498G0510624200.01, OsR498G0510650500.01, OsR498G0510696700.01, OsR498G0510715700.01, OsR498G0510758400.01, OsR498G0510790000.01, OsR498G0510878700.01, OsR498G0510948800.01, OsR498G0510989100.01, OsR498G0511000600.01, OsR498G0511020500.01, OsR498G0511042100.01, OsR498G0511080200.01, OsR498G0511086400.01, OsR498G0511097400.01, OsR498G0511130900.01, OsR498G0511161200.01, OsR498G0511161300.01, OsR498G0511161700.01, OsR498G0511216700.01,
OsR498G0511293700.01, OsR498G0511303700.01, OsR498G0511346000.01, OsR498G0511348700.01, OsR498G0511371600.01, OsR498G0511444700.01, OsR498G0511445100.01, OsR498G0511451400.01, OsR498G0511459500.01, OsR498G0611467300.01, OsR498G0611470900.01, OsR498G0611490500.01, OsR498G0611549100.01, OsR498G0611557700.01, OsR498G0611599800.01, OsR498G0611642800.01, OsR498G0611647900.01, OsR498G0611676600.01, OsR498G0611681600.01, OsR498G0611685200.01, OsR498G0611686100.01, OsR498G0611703100.01, OsR498G0611712500.01, OsR498G0611729500.01, OsR498G0611735600.01,
OsR498G0611736400.01, OsR498G0611745700.01, OsR498G0611759900.01, OsR498G0611761500.01, OsR498G0611762600.01, OsR498G0611865600.01, OsR498G0611870400.01, OsR498G0611907700.01, OsR498G0611939200.01, OsR498G0611947800.01, OsR498G0611948000.01, OsR498G0611967700.01, OsR498G0612000300.01, OsR498G0612055700.01, OsR498G0612093400.01, OsR498G0612204600.01, OsR498G0612244900.01, OsR498G0612360300.01, OsR498G0612387100.01, OsR498G0612534900.01, OsR498G0612589000.01, OsR498G0612592600.01, OsR498G0612688700.01, OsR498G0612689800.01, OsR498G0612695100.01,
OsR498G0612697700.01, OsR498G0612856600.01, OsR498G0612887100.01, OsR498G0612915100.01, OsR498G0612917400.01, OsR498G0612960000.01, OsR498G0613020400.01, OsR498G0613033800.01, OsR498G0613046600.01, OsR498G0613052600.01, OsR498G0613070300.01, OsR498G0613077500.01, OsR498G0613081600.01, OsR498G0613108700.01, OsR498G0613145900.01, OsR498G0613163400.01, OsR498G0613173300.01, OsR498G0613194900.01, OsR498G0613234400.01, OsR498G0613236200.01, OsR498G0613251400.01, OsR498G0613267600.01, OsR498G0613284500.01, OsR498G0613309900.01, OsR498G0613325800.01,
OsR498G0713357600.01, OsR498G0713434800.01, OsR498G0713503800.01, OsR498G0713503900.01, OsR498G0713506300.01, OsR498G0713558500.01, OsR498G0713560700.01, OsR498G0713574100.01, OsR498G0713584800.01, OsR498G0713585800.01, OsR498G0713924700.01, OsR498G0713981800.01, OsR498G0714085700.01, OsR498G0714086300.01, OsR498G0714154800.01, OsR498G0714183600.01, OsR498G0714245100.01, OsR498G0714255400.01, OsR498G0714302100.01, OsR498G0714337200.01, OsR498G0714357500.01, OsR498G0714374000.01, OsR498G0714535000.01, OsR498G0714575800.01, OsR498G0714617100.01,
OsR498G0714657900.01, OsR498G0714699700.01, OsR498G0714748200.01, OsR498G0714786700.01, OsR498G0714787300.01, OsR498G0714864800.01, OsR498G0714877700.01, OsR498G0714892500.01, OsR498G0714892700.01, OsR498G0714896900.01, OsR498G0714899400.01, OsR498G0715009600.01, OsR498G0715011900.01, OsR498G0815023200.01, OsR498G0815032000.01, OsR498G0815055900.01, OsR498G0815063500.01, OsR498G0815085300.01, OsR498G0815124300.01, OsR498G0815132500.01, OsR498G0815252800.01, OsR498G0815285200.01, OsR498G0815464500.01, OsR498G0815485200.01, OsR498G0815515100.01,
OsR498G0815565000.01, OsR498G0815593800.01, OsR498G0815943800.01, OsR498G0815951700.01, OsR498G0815952700.01, OsR498G0816078200.01, OsR498G0816084700.01, OsR498G0816100800.01, OsR498G0816133900.01, OsR498G0816159700.01, OsR498G0816195500.01, OsR498G0816212000.01, OsR498G0816220500.01, OsR498G0816279200.01, OsR498G0816310400.01, OsR498G0816320800.01, OsR498G0816335900.01, OsR498G0816373600.01, OsR498G0816379300.01, OsR498G0816398100.01, OsR498G0816398400.01, OsR498G0816425700.01, OsR498G0816500700.01, OsR498G0816502800.01, OsR498G0816510300.01,
OsR498G0816541400.01, OsR498G0816544900.01, OsR498G0816551500.01, OsR498G0816577900.01, OsR498G0816580100.01, OsR498G0816584000.01, OsR498G0816584800.01, OsR498G0816621000.01, OsR498G0916682700.01, OsR498G0916888600.01, OsR498G0916892000.01, OsR498G0916893600.01, OsR498G0916894000.01, OsR498G0916926100.01, OsR498G0917001700.01, OsR498G0917012600.01, OsR498G0917094200.01, OsR498G0917147300.01, OsR498G0917151800.01, OsR498G0917161300.01, OsR498G0917287700.01, OsR498G0917310300.01, OsR498G0917340000.01, OsR498G0917421300.01, OsR498G0917441100.01,
OsR498G0917469500.01, OsR498G0917469700.01, OsR498G0917471500.01, OsR498G0917471700.01, OsR498G0917473300.01, OsR498G0917473600.01, OsR498G0917523000.01, OsR498G0917597900.01, OsR498G0917638000.01, OsR498G0917651200.01, OsR498G0917654200.01, OsR498G0917709100.01, OsR498G0917712000.01, OsR498G0917721300.01, OsR498G0917738000.01, OsR498G0917766200.01, OsR498G0917767700.01, OsR498G0917787500.01, OsR498G0917792900.01, OsR498G0917796800.01, OsR498G0917826400.01, OsR498G0917858700.01, OsR498G0917872700.01, OsR498G0917879400.01, OsR498G0917887000.01,
OsR498G0917889400.01, OsR498G0917945400.01, OsR498G0917945800.01, OsR498G0917960200.01, OsR498G1018121400.01, OsR498G1018191000.01, OsR498G1018319700.01, OsR498G1018368400.01, OsR498G1018374100.01, OsR498G1018787300.01, OsR498G1018788500.01, OsR498G1018799900.01, OsR498G1018809400.01, OsR498G1018814700.01, OsR498G1018862000.01, OsR498G1018863400.01, OsR498G1018887500.01, OsR498G1018946600.01, OsR498G1018993300.01, OsR498G1019056600.01, OsR498G1019059200.01, OsR498G1019099500.01, OsR498G1019122600.01, OsR498G1019128500.01, OsR498G1019214900.01,
OsR498G1119278000.01, OsR498G1119292600.01, OsR498G1119301300.01, OsR498G1119309400.01, OsR498G1119332300.01, OsR498G1119420800.01, OsR498G1119616200.01, OsR498G1119762000.01, OsR498G1119764400.01, OsR498G1120082900.01, OsR498G1120126500.01, OsR498G1120184700.01, OsR498G1120395200.01, OsR498G1120466900.01, OsR498G1120490700.01, OsR498G1120508800.01, OsR498G1120520600.01, OsR498G1120608000.01, OsR498G1220788600.01, OsR498G1220790100.01, OsR498G1220799400.01, OsR498G1220808300.01, OsR498G1220816200.01, OsR498G1220832400.01, OsR498G1220920300.01,
OsR498G1220943200.01, OsR498G1221295000.01, OsR498G1221297000.01, OsR498G1221325900.01, OsR498G1221338800.01, OsR498G1221433700.01, OsR498G1221448500.01, OsR498G1221646900.01, OsR498G1221853700.01, OsR498G1221907400.01, OsR498G1221958400.01, OsR498G1222033000.01, OsR498G1222034100.01, OsR498G1222049900.01, OsR498G1222069000.01, OsR498G1222073100.01, OsR498G1222128900.01, OsR498G1222137600.01, OsR498G1222156200.01, OsR498G1222171700.01, OsR498G1222174200.01

Protein homeostasis > autophagy (47):
- OsR498G0100226500.01
- OsR498G0100350800.01
- OsR498G0101539800.01
- OsR498G0101771000.01
- OsR498G0102083400.01
- OsR498G0102119600.01
- OsR498G0102648800.01
- OsR498G0202852800.01
- OsR498G0203090200.01
- OsR498G0203984000.01
- OsR498G0204224400.01
- OsR498G0204412600.01
- OsR498G0204936400.01
- OsR498G0305141900.01
- OsR498G0305574600.01
- OsR498G0305609300.01
- OsR498G0305644000.01
- OsR498G0305753500.01
- OsR498G0306086100.01
- OsR498G0306653900.01
- OsR498G0307041100.01
- OsR498G0407603300.01
- OsR498G0408764200.01
- OsR498G0408985800.01
- OsR498G0409310000.01
- OsR498G0409463700.01
- OsR498G0409505200.01
- OsR498G0509823500.01
- OsR498G0509867800.01
- OsR498G0510809900.01
- OsR498G0511085400.01
- OsR498G0511155300.01
- OsR498G0611812900.01
- OsR498G0612065500.01
- OsR498G0613303100.01
- OsR498G0714414800.01
- OsR498G0714789500.01
- OsR498G0714930900.01
- OsR498G0815346100.01
- OsR498G0815726600.01
- OsR498G0816569600.01
- OsR498G1018226200.01
- OsR498G1019194000.01
- OsR498G1119466400.01
- OsR498G1221433300.01
- OsR498G1221506800.01
- OsR498G1222035300.01

Protein homeostasis > proteolysis (395):
OsR498G0100080200.01, OsR498G0100080600.01, OsR498G0100081000.01, OsR498G0100081600.01, OsR498G0100081800.01, OsR498G0100082600.01, OsR498G0100082800.01, OsR498G0100140700.01, OsR498G0100171500.01, OsR498G0100183500.01, OsR498G0100183700.01, OsR498G0100204500.01, OsR498G0100265100.01, OsR498G0100622500.01, OsR498G0100628700.01, OsR498G0100632000.01, OsR498G0100667900.01, OsR498G0100681000.01, OsR498G0100849700.01, OsR498G0100850400.01, OsR498G0101084700.01, OsR498G0101333900.01, OsR498G0101337500.01, OsR498G0101339800.01, OsR498G0101378500.01,
OsR498G0101378700.01, OsR498G0101471900.01, OsR498G0101509300.01, OsR498G0101536000.01, OsR498G0101536800.01, OsR498G0101540400.01, OsR498G0101540500.01, OsR498G0101554200.01, OsR498G0101595100.01, OsR498G0101704200.01, OsR498G0101763300.01, OsR498G0101823100.01, OsR498G0101839700.01, OsR498G0101857400.01, OsR498G0101931000.01, OsR498G0101968200.01, OsR498G0101968800.01, OsR498G0101976900.01, OsR498G0101977600.01, OsR498G0102045300.01, OsR498G0102053200.01, OsR498G0102058600.01, OsR498G0102064100.01, OsR498G0102091500.01, OsR498G0102095700.01,
OsR498G0102096500.01, OsR498G0102157700.01, OsR498G0102168400.01, OsR498G0102274800.01, OsR498G0102313400.01, OsR498G0102319600.01, OsR498G0102408900.01, OsR498G0102409300.01, OsR498G0102409700.01, OsR498G0102409900.01, OsR498G0102477600.01, OsR498G0102505500.01, OsR498G0102529300.01, OsR498G0102543100.01, OsR498G0102567700.01, OsR498G0102660800.01, OsR498G0102661800.01, OsR498G0102662400.01, OsR498G0102663500.01, OsR498G0102663900.01, OsR498G0102720400.01, OsR498G0102759300.01, OsR498G0102759500.01, OsR498G0102761700.01, OsR498G0102771600.01,
OsR498G0102773700.01, OsR498G0202842400.01, OsR498G0202858500.01, OsR498G0203088200.01, OsR498G0203226300.01, OsR498G0203462400.01, OsR498G0203481100.01, OsR498G0203544900.01, OsR498G0203592300.01, OsR498G0203749800.01, OsR498G0203775300.01, OsR498G0203787200.01, OsR498G0203973700.01, OsR498G0204130500.01, OsR498G0204182400.01, OsR498G0204382700.01, OsR498G0204411200.01, OsR498G0204425300.01, OsR498G0204445300.01, OsR498G0204475100.01, OsR498G0204529300.01, OsR498G0204560700.01, OsR498G0204630500.01, OsR498G0204639800.01, OsR498G0204650300.01,
OsR498G0204664300.01, OsR498G0204664600.01, OsR498G0204665900.01, OsR498G0204693400.01, OsR498G0204706400.01, OsR498G0204722500.01, OsR498G0204723300.01, OsR498G0204744400.01, OsR498G0204750000.01, OsR498G0204786100.01, OsR498G0204819200.01, OsR498G0204844600.01, OsR498G0204874800.01, OsR498G0204928300.01, OsR498G0204929000.01, OsR498G0205049200.01, OsR498G0305068500.01, OsR498G0305122300.01, OsR498G0305216300.01, OsR498G0305351700.01, OsR498G0305371900.01, OsR498G0305402700.01, OsR498G0305439800.01, OsR498G0305440200.01, OsR498G0305567600.01,
OsR498G0305656700.01, OsR498G0305788600.01, OsR498G0305791100.01, OsR498G0305794200.01, OsR498G0305826500.01, OsR498G0305827100.01, OsR498G0305828500.01, OsR498G0305828900.01, OsR498G0305898300.01, OsR498G0305927400.01, OsR498G0305983800.01, OsR498G0306013100.01, OsR498G0306067500.01, OsR498G0306067900.01, OsR498G0306093000.01, OsR498G0306095600.01, OsR498G0306098600.01, OsR498G0306174200.01, OsR498G0306186500.01, OsR498G0306253900.01, OsR498G0306338700.01, OsR498G0306526900.01, OsR498G0306548700.01, OsR498G0306548900.01, OsR498G0306549300.01,
OsR498G0306681400.01, OsR498G0306817500.01, OsR498G0306987700.01, OsR498G0306988300.01, OsR498G0306989100.01, OsR498G0306990900.01, OsR498G0307059100.01, OsR498G0307087600.01, OsR498G0307183500.01, OsR498G0307282900.01, OsR498G0307296200.01, OsR498G0307335100.01, OsR498G0307335500.01, OsR498G0407420000.01, OsR498G0407639200.01, OsR498G0407639400.01, OsR498G0407720100.01, OsR498G0407727000.01, OsR498G0407728500.01, OsR498G0407779900.01, OsR498G0408028500.01, OsR498G0408083200.01, OsR498G0408168600.01, OsR498G0408228000.01, OsR498G0408461300.01,
OsR498G0408502100.01, OsR498G0408662700.01, OsR498G0408689800.01, OsR498G0408697500.01, OsR498G0408710600.01, OsR498G0408913200.01, OsR498G0408918300.01, OsR498G0408931600.01, OsR498G0408934200.01, OsR498G0408963700.01, OsR498G0408963900.01, OsR498G0408966400.01, OsR498G0408982000.01, OsR498G0409009900.01, OsR498G0409023900.01, OsR498G0409100900.01, OsR498G0409204700.01, OsR498G0409259400.01, OsR498G0409389600.01, OsR498G0409462200.01, OsR498G0409462700.01, OsR498G0409518900.01, OsR498G0509580900.01, OsR498G0509582800.01, OsR498G0509696500.01,
OsR498G0509733700.01, OsR498G0509781400.01, OsR498G0509900500.01, OsR498G0510046200.01, OsR498G0510217800.01, OsR498G0510436100.01, OsR498G0510741600.01, OsR498G0510745600.01, OsR498G0510802100.01, OsR498G0510802300.01, OsR498G0510802900.01, OsR498G0510803300.01, OsR498G0510822700.01, OsR498G0510849900.01, OsR498G0510982500.01, OsR498G0511096000.01, OsR498G0511106800.01, OsR498G0511153900.01, OsR498G0511164500.01, OsR498G0511167400.01, OsR498G0511203500.01, OsR498G0511243900.01, OsR498G0511322400.01, OsR498G0511358300.01, OsR498G0511365200.01,
OsR498G0511410700.01, OsR498G0511410900.01, OsR498G0511411500.01, OsR498G0511436200.01, OsR498G0511439300.01, OsR498G0511439500.01, OsR498G0511444000.01, OsR498G0511448600.01, OsR498G0611477100.01, OsR498G0611482700.01, OsR498G0611518800.01, OsR498G0611521800.01, OsR498G0611526600.01, OsR498G0611526800.01, OsR498G0611533300.01, OsR498G0611535100.01, OsR498G0611589100.01, OsR498G0611616000.01, OsR498G0611674900.01, OsR498G0611728600.01, OsR498G0611742200.01, OsR498G0611834100.01, OsR498G0611932200.01, OsR498G0611951500.01, OsR498G0611970300.01,
OsR498G0611975200.01, OsR498G0612069900.01, OsR498G0612218200.01, OsR498G0612220500.01, OsR498G0612221300.01, OsR498G0612274700.01, OsR498G0612483600.01, OsR498G0612627900.01, OsR498G0612766200.01, OsR498G0612784000.01, OsR498G0612919100.01, OsR498G0612924300.01, OsR498G0613061000.01, OsR498G0613145400.01, OsR498G0613207900.01, OsR498G0613219600.01, OsR498G0613251700.01, OsR498G0613311100.01, OsR498G0613331200.01, OsR498G0613345100.01, OsR498G0713887800.01, OsR498G0713888000.01, OsR498G0713888200.01, OsR498G0714038600.01, OsR498G0714154600.01,
OsR498G0714302800.01, OsR498G0714308100.01, OsR498G0714402000.01, OsR498G0714403500.01, OsR498G0714491500.01, OsR498G0714494400.01, OsR498G0714603200.01, OsR498G0714603600.01, OsR498G0714604000.01, OsR498G0714681800.01, OsR498G0714835000.01, OsR498G0714878300.01, OsR498G0714882800.01, OsR498G0714888500.01, OsR498G0714999400.01, OsR498G0714999700.01, OsR498G0815291700.01, OsR498G0815330200.01, OsR498G0815403400.01, OsR498G0815403800.01, OsR498G0815404400.01, OsR498G0815405000.01, OsR498G0815409000.01, OsR498G0815588000.01, OsR498G0815786700.01,
OsR498G0816027700.01, OsR498G0816144000.01, OsR498G0816220900.01, OsR498G0816277200.01, OsR498G0816277700.01, OsR498G0816278300.01, OsR498G0816554800.01, OsR498G0816570400.01, OsR498G0816599500.01, OsR498G0816612500.01, OsR498G0816619600.01, OsR498G0917249500.01, OsR498G0917249700.01, OsR498G0917388100.01, OsR498G0917482100.01, OsR498G0917483900.01, OsR498G0917544100.01, OsR498G0917550300.01, OsR498G0917591700.01, OsR498G0917592300.01, OsR498G0917596900.01, OsR498G0917629800.01, OsR498G0917630200.01, OsR498G0917692300.01, OsR498G0917700900.01,
OsR498G0917703200.01, OsR498G0917704800.01, OsR498G0917745200.01, OsR498G0917827400.01, OsR498G0917844300.01, OsR498G0917853400.01, OsR498G0917887400.01, OsR498G0917939400.01, OsR498G1017997000.01, OsR498G1017997800.01, OsR498G1018198600.01, OsR498G1018640500.01, OsR498G1018887500.01, OsR498G1019015500.01, OsR498G1019027100.01, OsR498G1019027700.01, OsR498G1019060300.01, OsR498G1019094700.01, OsR498G1019106500.01, OsR498G1019107900.01, OsR498G1019108300.01, OsR498G1019109300.01, OsR498G1019109500.01, OsR498G1019109700.01, OsR498G1019110300.01,
OsR498G1019119800.01, OsR498G1019183000.01, OsR498G1019184000.01, OsR498G1019262500.01, OsR498G1119443600.01, OsR498G1119529900.01, OsR498G1119530900.01, OsR498G1119615200.01, OsR498G1119618400.01, OsR498G1119628600.01, OsR498G1119641900.01, OsR498G1119652500.01, OsR498G1119652700.01, OsR498G1119653900.01, OsR498G1119655900.01, OsR498G1119676200.01, OsR498G1119677200.01, OsR498G1119706100.01, OsR498G1119723500.01, OsR498G1119771200.01, OsR498G1119779800.01, OsR498G1120007200.01, OsR498G1120008800.01, OsR498G1120010000.01, OsR498G1120010600.01,
OsR498G1120011800.01, OsR498G1120016000.01, OsR498G1120091900.01, OsR498G1120093900.01, OsR498G1120238700.01, OsR498G1120625500.01, OsR498G1120770600.01, OsR498G1221040900.01, OsR498G1221155800.01, OsR498G1221175000.01, OsR498G1221222200.01, OsR498G1221278900.01, OsR498G1221453900.01, OsR498G1221524800.01, OsR498G1221840200.01, OsR498G1221840600.01, OsR498G1221949000.01, OsR498G1221957900.01, OsR498G1222109300.01, OsR498G1222150100.01

Protein homeostasis > protein repair (2):
- OsR498G0408774000.01
- OsR498G0816599700.01
